EMBL GEMs Blautia schinkii DSM 10518: Murein Recycling
Organism: Blautia schinkii DSM 10518
9 reactions and 6 genes.
The model file names no subsystems; reactions are grouped by the subsystem or pathway that their identifiers have in BiGG, VMH, KEGG or MetaCyc, so a group may be only a fragment of its pathway.

1. N-acetylglucosamine kinase (ACGAMK), EC 2.7.1.59
   N-Acetyl-D-glucosamine + ATP → N-Acetyl-D-glucosamine 6-phosphate + ADP + H+  (cytosol)
   Genes: WP_049974999.1

2. D-alanine-D-alanine dipeptidase (ALAALAD), EC 3.4.13.22
   D-Alanyl-D-alanine + H2O → 2 D-Alanine  (cytosol)
   Genes: WP_023042607.1 or WP_049974778.1

3. Murein lytic transglycosylase (murein4p4p) (periplasm) (MLTGY1pp)
   Two linked disacharide tetrapeptide murein units (uncrosslinked, middle of chain) → 2 N-Acetyl-D-glucosamine(anhydrous)N-Acetylmuramyl-tetrapeptide  (periplasm)

4. N-Acetyl-D-glucosamine(anhydrous)N-Acetylmuramyl-tetrapeptide amidase (periplasm) (AGM4PApp)
   N-Acetyl-D-glucosamine(anhydrous)N-Acetylmuramyl-tetrapeptide + H2O → L-alanine-D-glutamate-meso-2,6-diaminoheptanedioate-D-alanine + N-Acetyl-D-glucosamine(anhydrous)N-Acetylmuramic acid  (periplasm)
   Genes: WP_044946076.1

5. Tetrapeptide (LalaDgluMdapDala) transport via ABC system (periplasm) (4PEPTabcpp)
   ATP [cytosol] + H2O [cytosol] + L-alanine-D-glutamate-meso-2,6-diaminoheptanedioate-D-alanine [periplasm] → L-alanine-D-glutamate-meso-2,6-diaminoheptanedioate-D-alanine [cytosol] + ADP [cytosol] + H+ [cytosol] + Phosphate [cytosol]

6. Tetrapeptide L,D-carboxypeptidase (4PCP)
   L-alanine-D-glutamate-meso-2,6-diaminoheptanedioate-D-alanine + H2O → L-alanine-D-glutamate-meso-2,6-diaminoheptanedioate + D-Alanine  (cytosol)
   Genes: WP_044944412.1

7. L-alanyl-gamma-D-glutamyl-meso-diaminopimelate hydrolase (LADGMDH)
   L-alanine-D-glutamate-meso-2,6-diaminoheptanedioate + H2O → Meso-2,6-Diaminoheptanedioate + L-alanine-D-glutamate  (cytosol)

8. L-alanyl-gamma-glutamate epimerase (ALAGLUE), EC 5.1.1.20
   L-alanine-D-glutamate ⇌ L-alanine-L-glutamate  (cytosol)

9. L-alanyl-gamma-L-glutamate peptidase (LALGP), EC 3.4.13.18
   L-alanine-L-glutamate + H2O → L-Alanine + L-Glutamate  (cytosol)
   Genes: WP_044939443.1

Genes: WP_044944412.1, WP_049974999.1, WP_044946076.1, WP_023042607.1, WP_049974778.1, WP_044939443.1